FoF1-type ATP synthase in Fischerella NIES-3754

Genome GCF_001548455.1 (Cyanobacteriota); 9 of 12 orthologous groups present.

- AtpA, FoF1-type ATP synthase, alpha subunit (COG0056; EC 7.1.2.2): FIS3754_RS16320 (WP_062248106.1, 506 aa)
  ATP + H2O + 4 H(+)(in) = ADP + phosphate + 5 H(+)(out)
- AtpD, FoF1-type ATP synthase, beta subunit (COG0055; EC 7.1.2.2): FIS3754_RS10440 (WP_062246586.1, 482 aa)
  ATP + H2O + 4 H(+)(in) = ADP + phosphate + 5 H(+)(out)
- AtpG, FoF1-type ATP synthase, gamma subunit (COG0224; EC 7.1.2.2): FIS3754_RS16325 (WP_062250693.1, 315 aa)
  ATP + H2O + 4 H(+)(in) = ADP + phosphate + 5 H(+)(out)
- AtpH, FoF1-type ATP synthase, delta subunit (COG0712; EC 7.1.2.2): FIS3754_RS16315 (WP_016866285.1, 184 aa)
  ATP + H2O + 4 H(+)(in) = ADP + phosphate + 5 H(+)(out)
- AtpC, FoF1-type ATP synthase, epsilon subunit (COG0355; EC 7.1.2.2): FIS3754_RS10445 (WP_009453844.1, 137 aa)
  ATP + H2O + 4 H(+)(in) = ADP + phosphate + 5 H(+)(out)
- AtpB, FoF1-type ATP synthase, membrane subunit a (COG0356; EC 7.1.2.2): FIS3754_RS16295 (WP_009457002.1, 251 aa)
  ATP + H2O + 4 H(+)(in) = ADP + phosphate + 5 H(+)(out)
- AtpF, FoF1-type ATP synthase, membrane subunit b or b' (COG0711; EC 7.1.2.2): FIS3754_RS16305 (WP_009457000.1, 143 aa), FIS3754_RS16310 (WP_062248104.1, 183 aa)
  ATP + H2O + 4 H(+)(in) = ADP + phosphate + 5 H(+)(out)
- AtpE, FoF1-type ATP synthase, membrane subunit c/Archaeal/vacuolar-type H+-ATPase, subunit K (COG0636; EC 7.1.2.2): FIS3754_RS16300 (WP_009457001.1, 81 aa)
  ATP + H2O + 4 H(+)(in) = ADP + phosphate + 5 H(+)(out)
- Atp1, FoF1-type ATP synthase subunit Atp1, cyanobacterial family (COG5756; EC 7.1.2.2): FIS3754_RS16290 (WP_026086552.1, 152 aa)
  ATP + H2O + 4 H(+)(in) = ADP + phosphate + 5 H(+)(out)
Not found in this genome: AtpI (COG3312), AtpZ (COG5336), AtpR (COG5757)
